One subsystem of EMBL GEMs Ideonella sakaiensis 201 F6, a genome-scale metabolic model of Ideonella sakaiensis 201 F6: 3 reactions and 1 gene.
The model file names no subsystems; reactions are grouped by the subsystem or pathway that their identifiers have in BiGG, VMH, KEGG or MetaCyc, so a group may be only a fragment of its pathway.

1. Dehydrogluconokinase, EC 2.7.1.13
   ATP + 2 H+ + 2-Dehydro-D-gluconate => ADP + 6-Phospho-2-dehydro-D-gluconate  (cytosol)

2. Phosphogluconate 2 dehydrogenase, EC 1.1.1.43
   NADPH + 6-Phospho-2-dehydro-D-gluconate <=> 6-Phospho-D-gluconate + 2 H+ + NADP+  (cytosol)
   Genes: WP_054019729.1

3. GADktpp, EC 1.1.99.3
   FAD [cytosol] + D-Gluconate [periplasm] <=> FADH2 [cytosol] + 2-Dehydro-D-gluconate [periplasm]

Subsystem: Glycolysis